UDP-N-acetyl-alpha-D-glucosamine biosynthesis in Octadecabacter ascidiaceicola

Class: Nucleotide-sugar biosynthesis. Proteins placed by automatic annotation (unreviewed entries).

Sub-pathway: UDP-N-acetyl-alpha-D-glucosamine from N-acetyl-alpha-D-glucosamine 1-phosphate
Step 1 of 1: UDP-N-acetylglucosamine diphosphorylase (EC 2.7.7.23); glucosamine-1-phosphate N-acetyltransferase (EC 2.3.1.157). Genes: glmU (OCA8868_00783, A0A238JR15)
  N-acetyl-alpha-D-glucosamine 1-phosphate + UTP + H(+) = UDP-N-acetyl-alpha-D-glucosamine + diphosphate [RHEA:13509]
  alpha-D-glucosamine 1-phosphate + acetyl-CoA = N-acetyl-alpha-D-glucosamine 1-phosphate + CoA + H(+) [RHEA:13725]
